Organism: Salegentibacter flavus. Proteins placed by automatic annotation (unreviewed entries).

Member: tRNA (guanine(46)-N(7))-methyltransferase (EC 2.1.1.33). Genes: trmB (SAMN05660413_02005, A0A1I5AQR9)
  guanosine(46) in tRNA + S-adenosyl-L-methionine = N(7)-methylguanosine(46) in tRNA + S-adenosyl-L-homocysteine [RHEA:42708]

Pathway: N(7)-methylguanine-tRNA biosynthesis (trna modification) in Salegentibacter flavus.
